L-homocysteine biosynthesis in Mucilaginibacter gossypii

Class: Amino-acid biosynthesis. Proteins placed by automatic annotation (unreviewed entries).

Sub-pathway: L-homocysteine from S-adenosyl-L-homocysteine
Step 1 of 1: adenosylhomocysteinase (EC 3.13.2.1). Genes: ahcY (SAMN05192573_104241, A0A1G7VZB5)
  S-adenosyl-L-homocysteine + H2O = L-homocysteine + adenosine [RHEA:21708]
